Glutamine biosynthesis in Candidatus Nitrosopumilus koreensis AR1

Genome GCF_000299365.1 (Nitrososphaerota); 2 of 6 orthologous groups present.

- GdhA, Glutamate dehydrogenase (COG0334; EC 1.4.1.2;EC 1.4.1.4): NKOR_RS07330 (WP_014963723.1, 424 aa)
  L-glutamate + NAD(+) + H2O = 2-oxoglutarate + NH4(+) + NADH + H(+); L-glutamate + NADP(+) + H2O = 2-oxoglutarate + NH4(+) + NADPH + H(+)
- GlnA, Glutamine synthetase (COG0174; EC 6.3.1.2): NKOR_RS09360 (WP_014964109.1, 481 aa), NKOR_RS09460 (WP_016939434.1, 490 aa)
  L-glutamate + NH4(+) + ATP = L-glutamine + ADP + phosphate + H(+)
Not found in this genome: GltB1 (COG0067), GltB2 (COG0069), GltB3 (COG0070), GltD (COG0493)
